One subsystem of AGORA2 Bifidobacterium pseudolongum subsp Pseudolongum DSM 20099, a genome-scale metabolic model of Bifidobacterium pseudolongum subsp Pseudolongum DSM 20099, version 2.01: 27 reactions and 9 genes.

reaction | equation | compartment | EC | gene rule | PMID
Alpha-Amylase, Extracellular (Strch1 -> Strch2) | 8 H2O + starch, structure 1 (1,6-{7[1,4-Glc], 4[1,4-Glc]}) → 8 D-glucose + starch, structure 2 (1,6-{2[1,4-Glc], [1,4-Glc]}) | extracellular space | - | - | -
Oligo-1, 6-Glucosidase (Strch2 ->Strch3), Extracellular | H2O + starch, structure 2 (1,6-{2[1,4-Glc], [1,4-Glc]}) → D-glucose + Maltose | extracellular space | - | - | -
Alpha-Amylase, Extracellular (Glygn2 -> Glygn4) | glycogen, structure 2 (glycogenin-1,6-{7[1,4-Glc], 4[1,4-Glc]}) + 8 H2O → 8 D-glucose + glycogen, structure 4 (glycogenin-1,6-{2[1,4-Glc], [1,4-Glc]}) | extracellular space | - | - | -
Oligo-1, 6-Glucosidase (Glygn4 -> Glygn5), Extracellular | glycogen, structure 4 (glycogenin-1,6-{2[1,4-Glc], [1,4-Glc]}) + H2O → D-glucose + glycogen, structure 5 (glycogenin-2[1,4-Glc]) | extracellular space | - | - | -
Glucoamylase, Extracellular (Glygn5 -> Malt) | glycogen, structure 5 (glycogenin-2[1,4-Glc]) + H2O → Tyr-194 of apo-glycogenin protein (primer for glycogen synthesis) + Maltose | extracellular space | - | - | -
Amylopectin hydrolysis | Amylopectin, 900 repeat units + 299 H2O → 300 maltotriose | extracellular space | - | - | -
amylose hydrolysis by alpha-1,4-amylase | amylose (n=300 repeat units, alpha-1,4-glc) + 199 H2O → 100 D-glucose + 100 Maltose | extracellular space | 3.2.1.1 | - | -
1,4-beta-D-Glucan glucohydrolase | cellobiose + H2O → 2 D-glucose | cytosol | 3.2.1.21 | g.239965.CDS.1077 or g.239965.CDS.1393 | -
beta-glucosidase (methyl-alpha-D-glucoside) | H2O + alpha-Methyl-D-glucoside ⇌ D-glucose + methanol | cytosol | 3.2.1.21 | g.239965.CDS.1077 | -
beta-glucosidase | H2O + beta-Methylglucoside ⇌ D-glucose + methanol | cytosol | 3.2.1.21 | g.239965.CDS.1077 | -
Maltodextrin glucosidase (dextrin) | Dextrin + 5 H2O → 6 D-glucose | cytosol | 3.2.1.20 | g.239965.CDS.1112 | -
beta-fructofuranosidase | H2O + Sucrose 6-phosphate → D-Fructose + D-Glucose 6-phosphate | cytosol | 3.2.1.26 | g.239965.CDS.101 | -
glycogen phosphorylase | Glycogen + phosphate → D-Glucose 1-phosphate | cytosol | - | g.239965.CDS.1521 | -
Isomaltose 6-alpha-D-glucanohydrolase | H2O + Isomaltose, Brachiose → 2 D-glucose | cytosol | 3.2.1.10 | g.239965.CDS.1112 | -
maltose-6-phosphate hydrolase | H2O + Maltose 6-phosphate → D-Glucose 6-phosphate + D-glucose | cytosol | 3.2.1.122 | - | -
maltose trehalose isomerase | Trehalose ⇌ Maltose | cytosol | 5.4.99.16 | g.239965.CDS.1096 | -
Amylomaltase (maltotriose) | Maltose + maltotriose → D-glucose + Maltotetraose | cytosol | 2.4.1.25 | g.239965.CDS.1581 or g.239965.CDS.928 | -
Amylomaltase (maltotetraose) | Maltose + Maltotetraose → D-glucose + maltopentaose | cytosol | 2.4.1.25 | g.239965.CDS.928 or g.239965.CDS.1581 | -
Amylomaltase (maltopentaose) | Maltose + maltopentaose → D-glucose + Maltohexaose | cytosol | 2.4.1.25 | g.239965.CDS.928 or g.239965.CDS.1581 | -
Amylomaltase (maltohexaose) | Maltose + Maltohexaose → D-glucose + maltoheptaose | cytosol | 2.4.1.25 | g.239965.CDS.928 or g.239965.CDS.1581 | -
Maltodextrin glucosidase (maltoheptaose) | H2O + maltoheptaose → D-glucose + Maltohexaose | cytosol | 3.2.1.1 | g.239965.CDS.1112 | -
Maltodextrin glucosidase (maltohexaose) | H2O + Maltohexaose → D-glucose + maltopentaose | cytosol | 3.2.1.1 | g.239965.CDS.1112 | -
Maltodextrin glucosidase (maltopentaose) | H2O + maltopentaose → D-glucose + Maltotetraose | cytosol | 3.2.1.1 | g.239965.CDS.1112 | -
Maltodextrin glucosidase (maltotetraose) | H2O + Maltotetraose → D-glucose + maltotriose | cytosol | 3.2.1.1 | g.239965.CDS.1112 | -
Maltodextrin Glucosidase (Maltotriose) | H2O + maltotriose → D-glucose + Maltose | cytosol | 3.2.1.20 | g.239965.CDS.1112 | -
Alpha-Glucosidase | H2O + Maltose → 2 D-glucose | cytosol | 3.2.1.20 | g.239965.CDS.1112 or g.239965.CDS.946 | -
pullulane hydrolysis by alpha-1,6 pullulanase and alpha-amylase | 399 H2O + pullulan (n=1200 repeat units, alpha-1,4 and alph-1,6 bounds) → 400 maltotriose | extracellular space | 3.2.1.41 | - | -

Subsystem: Starch and sucrose metabolism